Methylerythritol phosphate pathway

Organism: Amborella trichopoda
Source: Plant Reactome R-ATR-1119464; GO: isopentenyl diphosphate biosynthetic process, methylerythritol phosphate pathway (GO:0019288)

Inferred computationally, by protein orthology, from the curated rice pathway; names of forms and residue numbers follow that pathway's proteins.

Part of: Cofactor biosyntheses

Steps, following the curated links (steps without a link are placed after those that make their inputs):

1. 1-deoxy-D-xylulose-5-phosphate synthase
Inputs: GA3P + PYR
Outputs: 1-deoxy-D-xylulose 5-phosphate + CO2
Location: plastid stroma
Enzyme or catalyst: 1-deoxy-D-xylulose-5-phosphate synthase, 1-deoxy-D-xylulose-5-phosphate synthase activity (EC 2.2.1.7)
Where:
  GA3P = D-glyceraldehyde 3-phosphate(2-)
  PYR = pyruvate
  1-deoxy-D-xylulose-5-phosphate synthase = any of LOC18445165, LOC18444693

2. 2-C-methyl-D-erythritol-4-phosphate+NADP+->1-deoxy-D-xylulose 5-phosphate+NADPH
Inputs: 1-deoxy-D-xylulose 5-phosphate + NADPH
Outputs: 2-C-methyl-D-erythritol-4-phosphate + NADP+
Location: plastid stroma
Enzyme or catalyst: DXR, 1-deoxy-D-xylulose-5-phosphate reductoisomerase activity (EC 1.1.1.267)
Where:
  2-C-methyl-D-erythritol-4-phosphate = 2-C-methyl-D-erythritol 4-(dihydrogen phosphate)
Follows, from another pathway: 1-deoxy-D-xylulose-5-phosphate synthase (in Pyridoxal 5'-phosphate biosynthesis)
Next: step 3

3. 2-C-methyl-D-erythritol 4-phosphate cytidylyltransferase
Inputs: 2-C-methyl-D-erythritol-4-phosphate + CTP
Outputs: 4-(cytidine 5'-diphospho)-2-C-methyl-D-erythritol + PPi
Location: plastid stroma
Enzyme or catalyst: LOC18427825, 2-C-methyl-D-erythritol 4-phosphate cytidylyltransferase activity (EC 2.7.7.60)
Where:
  4-(cytidine 5'-diphospho)-2-C-methyl-D-erythritol = 4-CDP-2-C-methyl-D-erythritol
Next: step 4

4. 4-(cytidine 5'-diphospho)-2-C-methyl-D-erythritol kinase
Inputs: 4-(cytidine 5'-diphospho)-2-C-methyl-D-erythritol + ATP
Outputs: 2-phospho-4-(cytidine 5'-diphospho)-2-C-methyl-D-erythritol + ADP
Location: plastid stroma
Enzyme or catalyst: CDPMEK, 4-(cytidine 5'-diphospho)-2-C-methyl-D-erythritol kinase activity (EC 2.7.1.148)
Where:
  2-phospho-4-(cytidine 5'-diphospho)-2-C-methyl-D-erythritol = 4-CDP-2-C-methyl-D-erythritol 2-phosphate
Next: step 5

5. 2-C-methyl-D-erythritol 2,4-cyclodiphosphate synthase
Inputs: 2-phospho-4-(cytidine 5'-diphospho)-2-C-methyl-D-erythritol
Outputs: 2-C-methyl-D-erythritol-2,4-cyclodiphosphate + cytidine 5'-monophosphate
Location: plastid stroma
Enzyme or catalyst: 2-C-methyl-D-erythritol 2,4-cyclodiphosphate synthase., 2-C-methyl-D-erythritol 2,4-cyclodiphosphate synthase activity (EC 4.6.1.12)
Where:
  2-C-methyl-D-erythritol-2,4-cyclodiphosphate = 2-C-methyl-D-erythritol 2,4-cyclic diphosphate
  2-C-methyl-D-erythritol 2,4-cyclodiphosphate synthase. = any of ISPF, AMTR_s00143p00107110
Next: step 6

6. 1-hydroxy-2-methyl-2-(E)-butenyl 4-diphosphate+H2O+a protein disulfide->2-C-methyl-D-erythritol-2,4-cyclodiphosphate+a protein dithiol
Inputs: 2-C-methyl-D-erythritol-2,4-cyclodiphosphate + a protein dithiol
Outputs: 1-hydroxy-2-methyl-2-(E)-butenyl 4-diphosphate + a protein disulfide + H2O
Location: plastid stroma
Enzyme or catalyst: HDS, oxidoreductase activity, acting on CH or CH2 groups, disulfide as acceptor (EC 1.17.4)
Where:
  a protein dithiol = protein dithiol
  1-hydroxy-2-methyl-2-(E)-butenyl 4-diphosphate = (2E)-4-hydroxy-3-methylbut-2-en-1-yl diphosphate
  a protein disulfide = protein disulfide

7. 1-hydroxy-2-methyl-2-(E)-butenyl 4-diphosphate+NAD(P)H+H+->delta3-isopentenyl-PP+NAD(P)++H2O
Inputs: 1-hydroxy-2-methyl-2-(E)-butenyl 4-diphosphate + NAD(P)H + H+
Outputs: IPPP + H2O + NAD(P)+
Location: plastid stroma
Enzyme or catalyst: HDR, 4-hydroxy-3-methylbut-2-enyl diphosphate reductase activity (EC 1.17.7.4)
Where:
  NAD(P)H = any of NADH, NADPH
  IPPP = isopentenyl diphosphate(3-)
  NAD(P)+ = any of NAD+, NADP+
Next: step 8
Leads on, in another pathway, to: isopentenyl-diphosphate delta-isomerase (in Mevalonate pathway)

8. Isopentenyl-diphosphate delta-isomerase
Inputs: IPPP
Outputs: DMAPP
Location: plastid stroma
Where:
  DMAPP = prenyl diphosphate
Follows, from another pathway: diphosphomevalonate decarboxylase (in Mevalonate pathway)

9. 1-hydroxy-2-methyl-2-(E)-butenyl 4-diphosphate+NAD(P)H+H+->dimethylallyl-PP+NAD(P)++H2O
Inputs: 1-hydroxy-2-methyl-2-(E)-butenyl 4-diphosphate + NAD(P)H + H+
Outputs: DMAPP + NAD(P)+ + H2O
Location: plastid stroma
Enzyme or catalyst: HDR, 4-hydroxy-3-methylbut-2-enyl diphosphate reductase activity (EC 1.17.7.4)

Participating genes (9): AMTR_s00143p00107110, CDPMEK, DXR, HDR, HDS, ISPF, LOC18427825, LOC18444693, LOC18445165